EMBL GEMs Dietzia alimentaria 72: Valine, leucine and isoleucine degradation
Organism: Dietzia alimentaria 72
3 reactions and 2 genes.
The model file names no subsystems; reactions are grouped by the subsystem or pathway that their identifiers have in BiGG, VMH, KEGG or MetaCyc, so a group may be only a fragment of its pathway.

1. 2 Methylprop 2 enoyl CoA  2 Methylbut 2 enoyl CoA (ECOAH9ir), EC 4.2.1.17
   H2O + Trans-2-Methylbut-2-enoyl-CoA <-> (S)-3-Hydroxy-2-methylbutyryl-CoA  (cytosol)
   Genes: WP_081477116.1

2. 3 hydroxyacyl CoA dehydrogenase  2 Methylacetoacetyl CoA (HACD9), EC 1.1.1.35
   Nicotinamide adenine dinucleotide + (S)-3-Hydroxy-2-methylbutyryl-CoA <-> H+ + Nicotinamide adenine dinucleotide - reduced + 2-Methyl-3-acetoacetyl-CoA  (cytosol)

3. 2-Methylacetyl-CoA thiolase (MACCOAT), EC 2.3.1.9
   Coenzyme A + 2-Methyl-3-acetoacetyl-CoA -> Acetyl-CoA + Propanoyl-CoA  (cytosol)
   Genes: WP_010541310.1

Genes: WP_081477116.1, WP_010541310.1